# Protein homeostasis > ubiquitin-proteasome system > membrane-associated protein degradation > ER-associated protein degradation (ERAD) > substrate processing > ubiquitin-binding adaptor (UFD3)

Organism: Arabidopsis thaliana
Source: MapMan bin assignment (MapMan store resource 532)

Genes assigned to this bin (1):
- AT3G18860 (transducin family protein / WD-40 repeat family protein)

Identifier: 19.2.4.2.3.2
Parent bin: Protein homeostasis > ubiquitin-proteasome system > membrane-associated protein degradation > ER-associated protein degradation (ERAD) > substrate processing
